Organism: Myroides guanonis. Proteins placed by automatic annotation (unreviewed entries).

Member: D-alanine--D-alanine ligase (EC 6.3.2.4). Genes: ddl (SAMN04487893_11714, A0A1I3UC09)
  2 D-alanine + ATP = D-alanyl-D-alanine + ADP + phosphate + H(+) [RHEA:11224]
Member: UDP-N-acetylmuramate dehydrogenase (EC 1.3.1.98). Genes: murB (SAMN04487893_103113, A0A1I3NKP5)
  UDP-N-acetyl-alpha-D-muramate + NADP(+) = UDP-N-acetyl-3-O-(1-carboxyvinyl)-alpha-D-glucosamine + NADPH + H(+) [RHEA:12248]
Member: glutamate racemase (EC 5.1.1.3). Genes: murI (SAMN04487893_103200, A0A1I3NT94)
  L-glutamate = D-glutamate [RHEA:12813]
Member: UDP-N-acetylmuramoyl-L-alanine--D-glutamate ligase (EC 6.3.2.9). Genes: murD (SAMN04487893_102183, A0A1I3MKL4)
  UDP-N-acetyl-alpha-D-muramoyl-L-alanine + D-glutamate + ATP = UDP-N-acetyl-alpha-D-muramoyl-L-alanyl-D-glutamate + ADP + phosphate + H(+) [RHEA:16429]
Member: UDP-N-acetylglucosamine 1-carboxyvinyltransferase (EC 2.5.1.7). Genes: murA (SAMN04487893_11817, A0A1I3ULX2)
  phosphoenolpyruvate + UDP-N-acetyl-alpha-D-glucosamine = UDP-N-acetyl-3-O-(1-carboxyvinyl)-alpha-D-glucosamine + phosphate [RHEA:18681]
Member: UDP-N-acetylmuramate--L-alanine ligase (EC 6.3.2.8). Genes: murC (SAMN04487893_102180, A0A1I3MK86)
  UDP-N-acetyl-alpha-D-muramate + L-alanine + ATP = UDP-N-acetyl-alpha-D-muramoyl-L-alanine + ADP + phosphate + H(+) [RHEA:23372]
Member: UDP-N-acetylmuramoyl-L-alanyl-D-glutamate--2,6-diaminopimelate ligase (EC 6.3.2.13). Genes: murE (SAMN04487893_102185, A0A1I3MKX6)
  UDP-N-acetyl-alpha-D-muramoyl-L-alanyl-D-glutamate + meso-2,6-diaminopimelate + ATP = UDP-N-acetyl-alpha-D-muramoyl-L-alanyl-gamma-D-glutamyl-meso-2,6-diaminopimelate + ADP + phosphate + H(+) [RHEA:23676]
Member: peptidoglycan glycosyltransferase (EC 2.4.99.28). Genes: mtgA (SAMN04487893_102261, A0A1I3MTB3)
  [GlcNAc-(1->4)-Mur2Ac(oyl-L-Ala-gamma-D-Glu-L-Lys-D-Ala-D-Ala)](n)-di-trans,octa-cis-undecaprenyl diphosphate + beta-D-GlcNAc-(1->4)-Mur2Ac(oyl-L-Ala-gamma-D-Glu-L-Lys-D-Ala-D-Ala)-di-trans,octa-cis-undecaprenyl diphosphate = [GlcNAc-(1->4)-Mur2Ac(oyl-L-Ala-gamma-D-Glu-L-Lys-D-Ala-D-Ala)](n+1)-di-trans,octa-cis-undecaprenyl diphosphate + di-trans,octa-cis-undecaprenyl diphosphate + H(+) [RHEA:23708]
Member: UDP-N-acetylmuramoyl-tripeptide--D-alanyl-D-alanine ligase (EC 6.3.2.10). Genes: murF (SAMN04487893_103105, A0A1I3NKL6)
  D-alanyl-D-alanine + UDP-N-acetyl-alpha-D-muramoyl-L-alanyl-gamma-D-glutamyl-meso-2,6-diaminopimelate + ATP = UDP-N-acetyl-alpha-D-muramoyl-L-alanyl-gamma-D-glutamyl-meso-2,6-diaminopimeloyl-D-alanyl-D-alanine + ADP + phosphate + H(+) [RHEA:28374]
Member: phospho-N-acetylmuramoyl-pentapeptide-transferase (EC 2.7.8.13). Genes: mraY (SAMN04487893_102184, A0A1I3MKK9)
  UDP-N-acetyl-alpha-D-muramoyl-L-alanyl-gamma-D-glutamyl-meso-2,6-diaminopimeloyl-D-alanyl-D-alanine + di-trans,octa-cis-undecaprenyl phosphate = di-trans,octa-cis-undecaprenyl diphospho-N-acetyl-alpha-D-muramoyl-L-alanyl-D-glutamyl-meso-2,6-diaminopimeloyl-D-alanyl-D-alanine + UMP [RHEA:28386]
Member: undecaprenyldiphospho-muramoylpentapeptide beta-N-acetylglucosaminyltransferase (EC 2.4.1.227). Genes: murG (SAMN04487893_102181, A0A1I3MKM3)
  di-trans,octa-cis-undecaprenyl diphospho-N-acetyl-alpha-D-muramoyl-L-alanyl-D-glutamyl-meso-2,6-diaminopimeloyl-D-alanyl-D-alanine + UDP-N-acetyl-alpha-D-glucosamine = di-trans,octa-cis-undecaprenyl diphospho-[N-acetyl-alpha-D-glucosaminyl-(1->4)]-N-acetyl-alpha-D-muramoyl-L-alanyl-D-glutamyl-meso-2,6-diaminopimeloyl-D-alanyl-D-alanine + UDP + H(+) [RHEA:31227]
Other members. Genes: SAMN04487893_10551 (A0A1I3Q5Q9)

Pathway: peptidoglycan biosynthesis (cell wall biogenesis) in Myroides guanonis.
